# Chromatin organisation > nucleosome remodeling > SWR1 chromatin remodeling complex

Organism: Tripterygium wilfordii
Source: MapMan bin assignment (PLAZA 5.0)

Chromatin organisation > nucleosome remodeling > SWR1 chromatin remodeling complex > ATPase component PIE1 (2):
TWI14G1199, TWI23G0183

Chromatin organisation > nucleosome remodeling > SWR1 chromatin remodeling complex > component SWC2 (1):
- TWI60G1635

Chromatin organisation > nucleosome remodeling > SWR1 chromatin remodeling complex > component ARP6 (1):
- TWI32G0173

Chromatin organisation > nucleosome remodeling > SWR1 chromatin remodeling complex > helicase component RVB (3):
TWI15G0368 TWI39G0842 TWI74G0064

Chromatin organisation > nucleosome remodeling > SWR1 chromatin remodeling complex > methylation reader component MBD9 (2):
TWI12G0214, TWI36G0997

Chromatin organisation > nucleosome remodeling > SWR1 chromatin remodeling complex > SWR1/NuA4-complexes shared module (6):
- TWI14G0575
- TWI15G1235
- TWI23G0480
- TWI53G0067
- TWI79G0606
- TWI81G0665

Identifier: 12.4.4
Parent bin: Chromatin organisation > nucleosome remodeling
Child terms with annotated genes: Chromatin organisation > nucleosome remodeling > SWR1 chromatin remodeling complex > ATPase component PIE1 (2); Chromatin organisation > nucleosome remodeling > SWR1 chromatin remodeling complex > component SWC2 (1); Chromatin organisation > nucleosome remodeling > SWR1 chromatin remodeling complex > component ARP6 (1); Chromatin organisation > nucleosome remodeling > SWR1 chromatin remodeling complex > helicase component RVB (3); Chromatin organisation > nucleosome remodeling > SWR1 chromatin remodeling complex > methylation reader component MBD9 (2); Chromatin organisation > nucleosome remodeling > SWR1 chromatin remodeling complex > SWR1/NuA4-complexes shared module (6)
